Glycine, serine, alanine, and threonine metabolism in Stobaculum longum ACC2
Subsystem of AGORA2 Stobaculum longum ACC2, a genome-scale metabolic model of Stobaculum longum ACC2, version 2.01. It holds 10 reactions and 9 genes.
Reactions are grouped by the subsystem they have in other AGORA2 strains.

1. aspartate kinase, irreversible (ASPKi)
   L-aspartate + ATP → 4-Phospho-L-aspartate + ADP  (cytoplasm)
   Genes: HMPREF9623_RS02790

2. aspartate-semialdehyde dehydrogenase (ASAD), EC 1.2.1.11
   L-Aspartate 4-semialdehyde + NADP+ + phosphate ⇌ 4-Phospho-L-aspartate + H+ + NADPH  (cytoplasm)
   Genes: HMPREF9623_RS09430

3. homoserine dehydrogenase (NADH) (HSDx), EC 1.1.1.3
   L-homoserine + NAD+ ⇌ L-Aspartate 4-semialdehyde + H+ + NADH  (cytoplasm)
   Genes: HMPREF9623_RS08380

4. homoserine dehydrogenase (NADPH) (HSDy), EC 1.1.1.3
   L-homoserine + NADP+ ⇌ L-Aspartate 4-semialdehyde + H+ + NADPH  (cytoplasm)
   Genes: HMPREF9623_RS08380

5. homoserine kinase (HSK), EC 2.7.1.39
   ATP + L-homoserine → ADP + H+ + O-phosphonato-L-homoserine(2-)  (cytoplasm)
   Genes: HMPREF9623_RS09220

6. Threonine Synthase (THRS), EC 4.2.3.1
   H2O + O-phosphonato-L-homoserine(2-) → phosphate + L-threonine  (cytoplasm)
   Genes: HMPREF9623_RS08350

7. L-Threonine Deaminase (THRD_L), EC 4.3.1.19
   L-threonine → 2-Oxobutanoate + Ammonium  (cytoplasm)
   Genes: HMPREF9623_RS00485

8. 3-Phospho-D-glycerateNAD+ 2-oxidoreductase (PGCDr), EC 1.1.1.95
   3-Phospho-D-glycerate + NAD+ ⇌ 3-phosphonatooxypyruvate(3-) + H+ + NADH  (cytoplasm)
   Genes: HMPREF9623_RS07280 or HMPREF9623_RS03530

9. Phosphoserine Transaminase (PSERT), EC 2.6.1.52
   3-phosphonatooxypyruvate(3-) + L-glutamate → 2-Oxoglutarate + O-Phospho-L-serine  (cytoplasm)
   Genes: HMPREF9623_RS07275

10. Phosphoserine Phosphatase (L-Serine) (PSP_L), EC 3.1.3.3
   H2O + O-Phospho-L-serine → phosphate + L-serine  (cytoplasm)
   Genes: HMPREF9623_RS09220

Genes: HMPREF9623_RS09430, HMPREF9623_RS02790, HMPREF9623_RS08380, HMPREF9623_RS09220, HMPREF9623_RS07280, HMPREF9623_RS03530, HMPREF9623_RS07275, HMPREF9623_RS00485, HMPREF9623_RS08350